Phosphatidylethanolamine biosynthesis in Noviherbaspirillum saxi

Class: Phospholipid metabolism. Proteins placed by automatic annotation (unreviewed entries).

Sub-pathway: phosphatidylethanolamine from CDP-diacylglycerol
Step 2 of 2: phosphatidylserine decarboxylase (EC 4.1.1.65). Genes: psd (D3871_17425, A0A3A3FIA2)
  a 1,2-diacyl-sn-glycero-3-phospho-L-serine + H(+) = a 1,2-diacyl-sn-glycero-3-phosphoethanolamine + CO2 [RHEA:20828]
